Hydrolases: acting on carbon-nitrogen bonds, other than peptide bonds (EC 3.5) in the metabolic network seed_Seed214092_1 of Yersinia pestis

- L-Glutamine amidohydrolase (rxn00189): L-glutamine + H2O => NH4(+) + L-glutamate [cytoplasm]. Genes: peg.1081 or peg.2014. EC 3.5.1.2, 6.3.4.2, 6.3.5.5, 4.3.3.6
- N-Formyl-L-glutamate amidohydrolase (rxn00375): N-formyl-L-glutamate + H2O <=> formate + L-glutamate [cytoplasm]. Genes: peg.2044. EC 3.5.1.68
- Nicotinamide amidohydrolase (rxn00938): nicotinamide + H2O => nicotinate + NH4(+) [cytoplasm]. Genes: peg.2221. EC 3.5.1.19
- N2-succinyl-L-arginine iminohydrolase (decarboxylating) (rxn02927): N(2)-succinyl-L-arginine + 2 H(+) + 2 H2O => N(2)-succinyl-L-ornithine + CO2 + 2 NH4(+) [cytoplasm]. Genes: peg.2040. EC 3.5.3.23
- N-Succinyl-LL-2,6-diaminoheptanedioate amidohydrolase (rxn01973): succinate + (2S,6S)-2,6-diaminopimelate <=> N-succinyl-(2S,6S)-2,6-diaminopimelate + H2O [cytoplasm]. Genes: peg.3059. EC 3.5.1.18
- N-succinyl-L-glutamate amidohydrolase (rxn00291): N-succinyl-L-glutamate + H2O <=> succinate + L-glutamate [cytoplasm]. Genes: peg.2041. EC 3.5.1.96
- R04336 (rxn03012): (S)-2-amino-6-oxoheptanedioate => H(+) + (S)-2,3,4,5-tetrahydrodipicolinate + H2O [cytoplasm]. EC 3.5.99, 3.5.99.-
- 1-(5-phospho-D-ribosyl)-AMP 1,6-hydrolase (rxn02835): 1-(5-phospho-beta-D-ribosyl)-5-[(5-phospho-beta-D-ribosylamino)methylideneamino]imidazole-4-carboxamide <=> 1-(5-phospho-beta-D-ribosyl)-5'-AMP + H2O [cytoplasm]. Genes: peg.1644. EC 3.5.4.19
- N-Formimino-L-glutamate iminohydrolase (rxn01640): N-formyl-L-glutamate + NH4(+) <=> N-formimidoyl-L-glutamate + H2O [cytoplasm]. Genes: peg.2047. EC 3.5.3.13
- dCTP aminohydrolase (rxn01672): H(+) + dCTP + H2O => dUTP + NH4(+) [cytoplasm]. Genes: peg.1627. EC 3.5.4.13
- IMP 1,2-hydrolase (decyclizing) (rxn00832): IMP + H2O <=> 5-formamido-1-(5-phospho-D-ribosyl)imidazole-4-carboxamide [cytoplasm]. Genes: peg.3694. EC 3.5.4.10, 2.1.2.3
- 5,10-Methenyltetrahydrofolate 5-hydrolase (decyclizing) (rxn01211): (6R)-10-formyltetrahydrofolate + H(+) <=> (6R)-5,10-methenyltetrahydrofolate + H2O [cytoplasm]. Genes: peg.2850. EC 3.5.4.9
- 2,5-Diaminopyrimidine nucleoside triphosphate mutase (rxn03421): 2,5-diamino-6-ribosylamino-4(3H)pyrimidinone 5'-triphosphate <=> 2,5-Diamino-6-(5'-triphosphoryl-3',4'-trihydroxy-2'-oxopentyl)-amino-4-oxopyrimidine [cytoplasm]. Genes: peg.1607. EC 3.5.4.16
- GTP 8,9-hydrolase (rxn00302): GTP + 4 H(+) + H2O => Formamidopyrimidine nucleoside triphosphate [cytoplasm]. Genes: peg.1607. EC 3.5.4.16
- formamidopyrimidine nucleoside triphosphate amidohydrolase (rxn03419): 2,5-diamino-6-ribosylamino-4(3H)pyrimidinone 5'-triphosphate + H(+) + formate <=> Formamidopyrimidine nucleoside triphosphate + H2O [cytoplasm]. Genes: peg.1607. EC 3.5.4.16
- CTP aminohydrolase (rxn00407): CTP + H(+) + H2O => UTP + NH4(+) [cytoplasm]. Genes: peg.1627. EC 3.5.4.13
- 10-Formyltetrahydrofolate amidohydrolase (rxn00691): (6R)-10-formyltetrahydrofolate + H2O => (6S)-5,6,7,8-tetrahydrofolate + H(+) + formate [cytoplasm]. Genes: peg.4198. EC 3.5.1.10
- 5-Methylcytosine aminohydrolase (rxn01025): H(+) + 5-methylcytosine + H2O => Thymine + NH4(+) [cytoplasm]. Genes: peg.334. EC 3.5.4.1
- Urea amidohydrolase (rxn00101): urea + 2 H(+) + H2O => CO2 + 2 NH4(+) [cytoplasm]. Genes: peg.2700 and peg.2701 and peg.2702 and peg.2703 and peg.2704 and peg.2705 and peg.4218. EC 3.5.1.5
- 2-Amino-4-hydroxy-6-(erythro-1,2,3-trihydroxypropyl) dihydropteridine triphosphate hydrolase (rxn03174): 2,5-Diamino-6-(5'-triphosphoryl-3',4'-trihydroxy-2'-oxopentyl)-amino-4-oxopyrimidine => 7,8-Dihydroneopterin 3'-triphosphate + 3 H(+) + H2O [cytoplasm]. Genes: peg.1607. EC 3.5.4.16
- D-glucosamine-6-phosphate aminohydrolase (ketol isomerizing) (rxn00552): alpha-D-glucosamine 6-phosphate + H2O => beta-D-fructose 6-phosphate + NH4(+) [cytoplasm]. Genes: peg.2669. EC 3.5.99.6
- 4-imidazolone-5-propanoate amidohydrolase (rxn01642): 3-(4-oxo-4,5-dihydro-1H-imidazol-5-yl)propanoic acid + H2O => H(+) + N-formimidoyl-L-glutamate [cytoplasm]. Genes: peg.2045. EC 3.5.2.7
- Cytosine aminohydrolase (rxn00717): H(+) + cytosine + H2O => Uracil + NH4(+) [cytoplasm]. Genes: peg.334. EC 3.5.4.1
- GTP 7,8-8,9-dihydrolase (diphosphate-forming) (rxn00300): GTP + 3 H2O => 2,5-diamino-6-hydroxy-4-(5-phosphoribosylamino)-pyrimidine + diphosphate + 2 H(+) + formate [cytoplasm]. Genes: peg.2280. EC 3.5.4.25
- 2,5-Diamino-6-hydroxy-4-(5-phosphoribosylamino)-pyrimidine 2-aminohydrolase (rxn02475): 2,5-diamino-6-hydroxy-4-(5-phosphoribosylamino)-pyrimidine + H(+) + H2O => 5-Amino-6--5-phosphoribosylaminouracil + NH4(+) [cytoplasm]. Genes: peg.3174. EC 3.5.4.26
- GTP 7,8-8,9-dihydrolase (rxn00299): GTP + H2O => 7,8-Dihydroneopterin 3'-triphosphate + formate [cytoplasm]. Genes: peg.1607. EC 3.5.4.16
- N-Acetyl-D-glucosamine-6-phosphate amidohydrolase (rxn01484): alpha-D-glucosamine 6-phosphate + acetate <=> N-acetyl-beta-D-glucosamine 6-phosphate + H2O [cytoplasm]. Genes: peg.975 or peg.2668. EC 3.5.1.25
- Cytidine aminohydrolase (rxn01368): cytidine + H(+) + H2O => uridine + NH4(+) [cytoplasm]. Genes: peg.1614. EC 3.5.4.5
- UDP-3-O-[(3R)-3-hydroxymyristoyl]-N-acetylglucosamine amidohydrolase (rxn03146): UDP-3-O-[(3R)-3-hydroxytetradecanoyl]-N-acetyl-alpha-D-glucosamine + H2O <=> UDP-3-O-[(3R)-3-hydroxytetradecanoyl]-alpha-D-glucosamine + acetate [cytoplasm]. Genes: peg.718. EC 3.5.1.108
- L-Asparagine amidohydrolase (rxn00342): L-asparagine + H2O => L-aspartate + NH4(+) [cytoplasm]. Genes: peg.1495 or peg.2222. EC 3.5.1.1, 3.4.19.5
- N2-Acetyl-L-ornithine amidohydrolase (rxn00469): acetate + L-ornithine <=> N(2)-acetyl-L-ornithine + H2O [cytoplasm]. Genes: peg.3887. EC 3.5.1.16
- Agmatine iminohydrolase (rxn01029): agmatine + H2O => N-carbamoylputrescine + NH4(+) [cytoplasm]. Genes: peg.1072. EC 3.5.3.12
- urea-1-carboxylate amidohydrolase (rxn00002): urea-1-carboxylate + 3 H(+) + H2O => 2 CO2 + 2 NH4(+) [cytoplasm]. Genes: peg.2732 and peg.4219. EC 3.5.1.54
- carbamate hydro-lyase (rxn05064): CO2 + NH4(+) <=> 2 H(+) + carbamate [cytoplasm]. EC 3.5.1.110, 4.2.1.104
- N-Carbamoylputrescine amidohydrolase (rxn00853): N-carbamoylputrescine + 2 H(+) + H2O => putrescine + CO2 + NH4(+) [cytoplasm]. Genes: peg.1071. EC 3.5.1.53
- Deoxycytidine aminohydrolase (rxn01800): H(+) + 2'-deoxycytidine + H2O => 2'-deoxyuridine + NH4(+) [cytoplasm]. Genes: peg.1614. EC 3.5.4.5
- (S)-dihydroorotate amidohydrolase (rxn01465): (S)-dihydroorotate + H2O <=> N-carbamoyl-L-aspartate + H(+) [cytoplasm]. Genes: peg.1684. EC 3.5.2.3
